EMBL GEMs Dyadobacter alkalitolerans DSM 23607: Glycine and Serine Metabolism
Organism: Dyadobacter alkalitolerans DSM 23607
9 reactions and 11 genes.
The model file names no subsystems; reactions are grouped by the subsystem or pathway that their identifiers have in BiGG, VMH, KEGG or MetaCyc, so a group may be only a fragment of its pathway.

1. D-serine dehydrogenase
   NADP+ + D-Serine <-> 2-Aminomalonate semialdehyde + H+ + NADPH  (cytosol)
   Genes: WP_026629547.1

2. L-serine dehydrogenase, EC 1.1.1.276
   NADP+ + L-Serine <-> 2-Aminomalonate semialdehyde + H+ + NADPH  (cytosol)
   Genes: WP_026629547.1

3. Glycine hydroxymethyltransferase, reversible, EC 2.1.2.1
   L-Serine + 5,6,7,8-Tetrahydrofolate <-> Glycine + H2O + 5,10-Methylenetetrahydrofolate  (cytosol)
   Genes: WP_026629651.1

4. Glycine C-acetyltransferase, EC 2.3.1.37
   Acetyl-CoA + Glycine <-> L-2-Amino-3-oxobutanoate + CoA  (cytosol)
   Genes: WP_026631286.1 or WP_026631687.1

5. Glycerate kinase, EC 2.7.1.31
   ATP + (R)-Glycerate -> D-Glycerate 2-phosphate + ADP + H+  (cytosol)
   Genes: WP_026630879.1

6. Phosphoglycerate dehydrogenase, EC 1.1.1.95
   3-Phospho-D-glycerate + NAD+ -> 3-Phosphohydroxypyruvate + H+ + NADH  (cytosol)
   Genes: WP_026629042.1 or WP_026630674.1 or WP_026632908.1

7. Phosphoserine transaminase, EC 2.6.1.52
   3-Phosphohydroxypyruvate + L-Glutamate -> 2-Oxoglutarate + O-Phospho-L-serine  (cytosol)
   Genes: WP_026630675.1 or WP_026630953.1

8. D-serine deaminase, EC 4.3.1.18
   D-Serine -> Ammonium + Pyruvate  (cytosol)
   Genes: WP_026631632.1

9. L-serine deaminase, EC 4.3.1.19
   L-Serine -> Ammonium + Pyruvate  (cytosol)
   Genes: WP_026631632.1